Nutrient uptake > nitrogen assimilation > nitrate assimilation > nitrite reductase
Zostera marina, MapMan bin assignment (PLAZA 5.0)

Identifier: 25.1.3.2
Parent bin: Nutrient uptake > nitrogen assimilation > nitrate assimilation

Genes assigned to this bin (1):
- Zosma02g18160
